Organism: Homo sapiens
Evidence: text mining, prediction, high-throughput screens or automatic expansion of pathway diagrams; not curated as such by hand

Text-mined or predicted regulation:
- Transcription factors without a cited paper, each regulates transcription of [this gene product]: CEBPA, CTCF, ESR1, FOS, HNF4A, MITF, STAT1, TFAP2C, ZNF263 [PAZAR, DoRothEA confidence D]

Target: INSYN1
Identifier: Q2T9L4
Protein name: Inhibitory synaptic factor 1